L-arginine biosynthesis in Aspergillus novofumigatus IBT 16806

Class: Amino-acid biosynthesis. Proteins placed by automatic annotation (unreviewed entries).

Sub-pathway: L-arginine from L-ornithine and carbamoyl phosphate
Step 3 of 3: argininosuccinate lyase (EC 4.3.2.1). Genes: P174DRAFT_410600 (A0A2I1C2D4)
  2-(N(omega)-L-arginino)succinate = fumarate + L-arginine [RHEA:24020]

Sub-pathway: N(2)-acetyl-L-ornithine from L-glutamate
Step 1 of 4: amino-acid N-acetyltransferase (EC 2.3.1.1). Genes: P174DRAFT_437390 (A0A2I1CMU6)
  L-glutamate + acetyl-CoA = N-acetyl-L-glutamate + CoA + H(+) [RHEA:24292]
Step 1 of 4: amino-acid N-acetyltransferase (EC 2.3.1.1); glutamate N-acetyltransferase (EC 2.3.1.35). Genes: P174DRAFT_438860 (A0A2I1CHK3)
  L-glutamate + acetyl-CoA = N-acetyl-L-glutamate + CoA + H(+) [RHEA:24292]
  N(2)-acetyl-L-ornithine + L-glutamate = N-acetyl-L-glutamate + L-ornithine [RHEA:15349]

Not placed at a step:
Other members. Genes: P174DRAFT_366532 (A0A2I1CEK5), P174DRAFT_436765 (A0A2I1CL51)
